A KEGG organism pathway
Organism: Ponticoccus alexandrii (Prokaryotes > Bacteria > Alphaproteobacteria > Ponticoccus)
Derived from the reference map by orthology, which does not show that the pathway is active here.

Interactions and regulation (reference wiring, genes placed by orthology)
Key: -> activation, -| inhibition, => induced expression, =| repressed expression, --- binding, -+- dissociation, ..> indirect effect, -/- lost interaction, ... state change.
dnaA => GQA70_10550 [dnaB]
GQA70_09115 [cckA] -> GQA70_07620 [chpT] (phosphorylation)
GQA70_07620 [chpT] -> GQA70_10315 [ctrA] (phosphorylation)
GQA70_10315 [ctrA] => GQA70_06125 [ftsQ]; ftsZ; ftsA; ftsW; GQA70_06095 [murG]; GQA70_03815 [ccrM]; GQA70_07035 [flp]; GQA70_05790 [pleD]
GQA70_08485 [lon] -| GQA70_03815 [ccrM]
the complex of GQA70_13915 [clpP] + clpX -| GQA70_10315 [ctrA]

Genes
GQA70_08485: endopeptidase La [K01338; EC 3.4.21.53]
GQA70_13915: ATP-dependent Clp protease proteolytic subunit [K01358; EC 3.4.21.92]
dnaA (GQA70_00005): chromosomal replication initiator protein DnaA [K02313]
GQA70_10550: replicative DNA helicase [K02314; EC 5.6.2.3]
GQA70_05790: diguanylate cyclase [K02488; EC 2.7.7.65]
GQA70_06095: UDP-N-acetylglucosamine--N-acetylmuramyl-(pentapeptide) pyrophosphoryl-undecaprenol N-acetylglucosamine transferase [K02563; EC 2.4.1.227]
GQA70_07035: Flp family type IVb pilin [K02651]
ftsZ (GQA70_06140): cell division protein FtsZ [K03531]
clpX (GQA70_13910): ATP-dependent Clp protease ATP-binding subunit ClpX [K03544]
ftsW (GQA70_06090): putative lipid II flippase FtsW [K03588; EC 2.4.99.28]
GQA70_06125: cell division protein FtsQ [K03589]
ftsA (GQA70_06130): cell division protein FtsA [K03590]
rseP (GQA70_09935): RIP metalloprotease RseP [K11749; EC 3.4.24.-]
GQA70_03815: site-specific DNA-methyltransferase [K13581; EC 2.1.1.72]
GQA70_10315: response regulator [K13584]
GQA70_09115: response regulator [K13587; EC 2.7.13.3]
GQA70_07620: hypothetical protein [K13588]

Name of this pathway: Cell cycle - Caulobacter - Ponticoccus alexandrii
KEGG pathway palx04112
Class: Cellular Processes > Cell growth and death

Cell cycle progression of Caulobacter crescentus is implemented by an elaborate transcriptional regulatory network. During the life cycle, Caulobacter divides asymmetrically producing two distinct cell types with specialized development programs. The sessile stalked cell immediately initiates a new round of division cycle, whereas the motile swarmer cell remains in the G1 phase for a defined interval before differentiating into the stalked cell and entering into the S phase. The division process is centered around three master regulator proteins, DnaA, GcrA, and CtrA. DnaA and GcrA together drive the synthesis of proteins needed to complete DNA replication. CtrA controls the transcription of a diverse group of genes, which are required for essential morphological, metabolic, and cell cycle events.
